Sphingolipid metabolism in Scopus umbretta

Class: Lipid metabolism. Proteins placed by automatic annotation (unreviewed entries).

Member: ceramidase (EC 3.5.1.23). Genes: Acer1 (SCOUMB_R07402, A0A7L4HLV2)
  an N-acylsphing-4-enine + H2O = sphing-4-enine + a fatty acid [RHEA:20856]
  N-(9Z-octadecenoyl)-sphing-4-enine + H2O = sphing-4-enine + (9Z)-octadecenoate [RHEA:41299]
  an N-acylsphinganine + H2O = sphinganine + a fatty acid [RHEA:33551]
Member. Genes: Cers1 (SCOUMB_R05219, A0A7L4HPC0), Cers2 (SCOUMB_R09954, A0A7L4IAM7), Cers4 (SCOUMB_R04566, A0A7L4IAZ5), Cers5 (SCOUMB_R10153, A0A7L4IEJ5)
  sphinganine + octadecanoyl-CoA = N-(octadecanoyl)-sphinganine + CoA + H(+) [RHEA:36547]
Other members. Genes: Sptssb_0 (SCOUMB_R05711, A0A7L4HSN9), Sptssb_1 (SCOUMB_R04220, A0A7L4I2G7)
